A KEGG organism pathway
Organism: Chlorocebus sabaeus (green monkey) (Eukaryotes > Animals > Mammals > Primates)
Genes are placed on KEGG's reference pathway by orthology. The organism may not use every step.

[Interactions and regulation (reference wiring, genes placed by orthology)]
- SORBS1 binds FLOT2/FLOT1.
- RAPGEF1 binds CBL/CBLB.
- RAPGEF1 activates RHOQ.
- CRK/CRKL activates RHOQ.
- EXOC7 binds RHOQ.
- EXOC7 acts indirectly on SLC2A4.
- SLC2A4 is linked to D-Glucose (relation type not given).
- TRIP10 binds RHOQ.
- TRIP10 acts indirectly on SLC2A4.
- SOCS1 group (SOCS1, SOCS2, SOCS3, SOCS4) inhibits INSR by dephosphorylation.
- INSR activates SH2B2, CBL/CBLB, SHC1 group (SHC1, SHC2, SHC3, SHC4) and IRS1/IRS2/IRS4 by phosphorylation.
- SH2B2 activates and inhibits CBL/CBLB.
- IRS1/IRS2/IRS4 activates GRB2 and PIK3CA group (PIK3CA, PIK3CB, PIK3CD, PIK3R2, PIK3R3, PIK3R1).
- PIK3CA group activates PRKCZ/PRKCI, PDPK1 and the complex of RPTOR + MTOR via Phosphatidylinositol-3,4,5-trisphosphate.
- PRKCZ/PRKCI indirectly activates SLC2A4.
- PRKCZ/PRKCI acts indirectly on SREBF1.
- SREBF1 indirectly activates ACACA/ACACB, FASN, PKLR and HK1 group (HK1, HKDC1, HK3, HK2, GCK).
- PDPK1 activates AKT2/AKT3/AKT1 and RPS6KB2/RPS6KB1 by phosphorylation.
- PDPK1 activates PRKCZ/PRKCI by phosphorylation.
- AKT2/AKT3/AKT1 activates PDE3B and the complex of RPTOR + MTOR by phosphorylation.
- AKT2/AKT3/AKT1 inhibits FOXO1, GSK3B, BAD and TSC2 by phosphorylation.
- AKT2/AKT3/AKT1 acts indirectly on PPP1CA group (PPP1CA, PPP1CB, PPP1CC, PPP1R3A, PPP1R3E, PPP1R3C, PPP1R3B, PPP1R3D, PPP1R3F) and SLC2A4.
- GSK3B inhibits GYS1/GYS2 by phosphorylation.
- GYS1/GYS2 activates Starch.
- FOXO1 dissociates from PPARGC1A.
- FOXO1 induces expression of G6PC3/G6PC1/G6PC2, FBP1/FBP2 and PCK2/PCK1.
- PPP1CA group inhibits PHKG2 group (PHKG2, PHKG1, CALML4, CALML5, CALML3, CALM1, CALM3, CALM2, PHKA2, PHKA1, PHKB) by dephosphorylation.
- PPP1CA group activates GYS1/GYS2 by dephosphorylation.
- PHKG2 group activates PYGM/PYGB/PYGL by phosphorylation.
- PYGM/PYGB/PYGL inhibits Starch.
- PDE3B inhibits 3',5'-Cyclic AMP.
- 3',5'-Cyclic AMP activates PRKACG group (PRKACG, PRKACB, PRKACA, PRKAR2B, PRKAR1B, PRKAR1A, PRKAR2A).
- PRKACG group activates LIPE by phosphorylation.
- The complex of RPTOR + MTOR activates RPS6KB2/RPS6KB1 by phosphorylation.
- The complex of RPTOR + MTOR inhibits EIF4EBP1 by phosphorylation.
- EIF4EBP1 inhibits EIF4E1B/EIF4E/EIF4E2.
- RPS6KB2/RPS6KB1 activates RPS6.
- GRB2 activates SOS2/SOS1.
- SOS2/SOS1 activates HRAS/KRAS/NRAS.
- HRAS/KRAS/NRAS activates BRAF/RAF1/ARAF.
- BRAF/RAF1/ARAF activates MAP2K1/MAP2K2 by phosphorylation.
- MAP2K1/MAP2K2 activates MAPK1/MAPK3 by phosphorylation.
- MAPK1/MAPK3 activates MKNK2/MKNK1 and ELK1 by phosphorylation.
- MKNK2/MKNK1 activates EIF4E1B/EIF4E/EIF4E2 by phosphorylation.
- SHC1 group activates GRB2.
- PTPN1 inhibits INSR and IRS1/IRS2/IRS4 by dephosphorylation.
- INPPL1 inhibits Phosphatidylinositol-3,4,5-trisphosphate.
- INPP5A inhibits Phosphatidylinositol-3,4,5-trisphosphate.
- PRKAA1 group (PRKAA1, PRKAA2, PRKAB2, PRKAB1, PRKAG2, PRKAG1, PRKAG3) inhibits ACACA/ACACB by phosphorylation.
- INS activates INSR.
- MAPK9/MAPK8/MAPK10 inhibits IRS1/IRS2/IRS4 by phosphorylation.
- IKBKB inhibits IRS1/IRS2/IRS4 by phosphorylation.
- PTPRF inhibits INSR and IRS1/IRS2/IRS4 by dephosphorylation.
- PTPRF acts indirectly on SHC1 group.
- The complex of TSC2 + TSC1 inhibits RHEB.
- RHEB activates the complex of RPTOR + MTOR.

[Genes]
- INS (103239029): insulin [K04526]
- INSR (103234346): insulin receptor [K04527; EC 2.7.10.1]
- IRS1 (103217981): insulin receptor substrate 1 [K16172]
- IRS2 (103214788): insulin receptor substrate 2 [K07187]
- IRS4 (103232472): insulin receptor substrate 4 [K17446]
- PIK3R2 (103234391): phosphoinositide-3-kinase regulatory subunit 2 [K02649]
- PIK3R3 (103224900): phosphoinositide-3-kinase regulatory subunit 3 [K02649]
- PIK3R1 (103222594): phosphoinositide-3-kinase regulatory subunit 1 [K02649]
- PIK3CA (103221212): phosphatidylinositol-4,5-bisphosphate 3-kinase catalytic subunit alpha [K00922; EC 2.7.1.153]
- PIK3CB (103241599): phosphatidylinositol-4,5-bisphosphate 3-kinase catalytic subunit beta [K00922; EC 2.7.1.153]
- PIK3CD (103225637): phosphatidylinositol-4,5-bisphosphate 3-kinase catalytic subunit delta [K00922; EC 2.7.1.153]
- PDPK1 (103247598): 3-phosphoinositide dependent protein kinase 1 [K06276; EC 2.7.11.1]
- AKT2 (103234702): AKT serine/threonine kinase 2 [K04456; EC 2.7.11.1]
- AKT3 (103230869): AKT serine/threonine kinase 3 [K04456; EC 2.7.11.1]
- AKT1 (103229784): AKT serine/threonine kinase 1 [K04456; EC 2.7.11.1]
- GSK3B (103228213): glycogen synthase kinase 3 beta [K03083; EC 2.7.11.26]
- GYS1 (103235009): glycogen synthase 1 [K00693; EC 2.4.1.11]
- GYS2 (103218736): glycogen synthase 2 [K00693; EC 2.4.1.11]
- PPP1CA (103218909): protein phosphatase 1 catalytic subunit alpha [K06269; EC 3.1.3.16]
- PPP1CB (103220572): protein phosphatase 1 catalytic subunit beta [K06269; EC 3.1.3.16]
- PPP1CC (103239526): protein phosphatase 1 catalytic subunit gamma [K06269; EC 3.1.3.16]
- PPP1R3A (103226759): protein phosphatase 1 regulatory subunit 3A [K07189]
- PPP1R3E (103231467): protein phosphatase 1 regulatory subunit 3E [K07189]
- PPP1R3C (103216250): protein phosphatase 1 regulatory subunit 3C [K07189]
- PPP1R3B (103215355): protein phosphatase 1 regulatory subunit 3B [K07189]
- PPP1R3D (103243305): protein phosphatase 1 regulatory subunit 3D [K07189]
- PPP1R3F (103231972): protein phosphatase 1 regulatory subunit 3F [K17453]
- PHKG2 (103231924): phosphorylase kinase catalytic subunit gamma 2 [K00871; EC 2.7.11.19]
- PHKG1 (103226033): phosphorylase kinase catalytic subunit gamma 1 [K00871; EC 2.7.11.19]
- PHKA2 (103231681): phosphorylase kinase regulatory subunit alpha 2 [K07190]
- PHKA1 (103232181): phosphorylase kinase regulatory subunit alpha 1 [K07190]
- PHKB (103232332): phosphorylase kinase regulatory subunit beta [K07190]
- CALML4 (103245424): calmodulin like 4 [K02183]
- CALML5 (103237820): calmodulin like 5 [K02183]
- CALML3 (103237822): calmodulin like 3 [K02183]
- CALM1 (103229541): calmodulin 1 [K02183]
- CALM3 (103234915): calmodulin 3 [K02183]
- CALM2 (103220326): calmodulin 2 [K02183]
- PYGM (103233110): glycogen phosphorylase, muscle associated [K00688; EC 2.4.1.1]
- PYGB (103247035): glycogen phosphorylase [K00688; EC 2.4.1.1]
- PYGL (103228970): glycogen phosphorylase L [K00688; EC 2.4.1.1]
- PDE3B (103239798): phosphodiesterase 3B [K13296; EC 3.1.4.17]
- PRKACG (103219549): protein kinase cAMP-activated catalytic subunit gamma [K04345; EC 2.7.11.11]
- PRKACB (103224540): protein kinase cAMP-activated catalytic subunit beta [K04345; EC 2.7.11.11]
- PRKACA (103234377): cAMP-dependent protein kinase catalytic subunit alpha-like [K04345; EC 2.7.11.11]
- PRKAR2B (103226711): protein kinase cAMP-dependent type II regulatory subunit beta [K04739]
- PRKAR1B (103246902): protein kinase cAMP-dependent type I regulatory subunit beta [K04739]
- PRKAR1A (103243145): protein kinase cAMP-dependent type I regulatory subunit alpha [K04739]
- PRKAR2A (103227603): protein kinase cAMP-dependent type II regulatory subunit alpha [K04739]
- LIPE (103234777): lipase E, hormone sensitive type [K07188; EC 3.1.1.79]
- PRKCZ (103225772): protein kinase [K18952; EC 2.7.11.13]
- PRKCI (103221331): protein kinase [K06069; EC 2.7.11.13]
- SLC2A4 (103242286): solute carrier family 2 member 4 [K07191]
- FLOT2 (103242639): flotillin 2 [K07192]
- FLOT1 (103221818): flotillin 1 [K07192]
- SH2B2 (103246680): SH2B adaptor protein 2 [K07193]
- SORBS1 (103216309): sorbin and SH3 domain containing 1 [K06086]
- CBL (103248629): Cbl proto-oncogene [K04707; EC 2.3.2.27]
- CBLB (103228406): Cbl proto-oncogene [K22517; EC 2.3.2.27]
- CRK (103242119): CRK proto-oncogene, adaptor protein [K04438]
- CRKL (103222955): CRK like proto-oncogene, adaptor protein [K04438]
- RAPGEF1 (103239727): Rap guanine nucleotide exchange factor 1 [K06277]
- RHOQ (103220337): ras homolog family member Q [K07194]
- EXOC7 (103243012): exocyst complex component 7 [K07195]
- TRIP10 (103233782): thyroid hormone receptor interactor 10 [K07196]
- SREBF1 (103242479): sterol regulatory element binding transcription factor 1 [K07197]
- ACACA (103242788): acetyl-CoA carboxylase alpha [K11262; EC 6.4.1.2, 6.3.4.14, 2.1.3.15]
- ACACB (103239081): acetyl-CoA carboxylase beta [K01946; EC 6.4.1.2, 6.3.4.14, 2.1.3.15]
- FASN (103243754): fatty acid synthase [K00665; EC 2.3.1.85]
- PKLR (103223883): pyruvate kinase, liver and RBC [K12406; EC 2.7.1.40]
- HK1 (103216074): hexokinase 1 [K00844; EC 2.7.1.1]
- HKDC1 (103216076): hexokinase domain containing 1 [K00844; EC 2.7.1.1]
- HK3 (103245036): hexokinase 3 [K00844; EC 2.7.1.1]
- HK2 (103220012): hexokinase 2 [K00844; EC 2.7.1.1]
- GCK (103226145): glucokinase [K12407; EC 2.7.1.2]
- PRKAA1 (103215177): protein kinase AMP-activated catalytic subunit alpha 1 [K07198; EC 2.7.11.31]
- PRKAA2 (103224740): protein kinase AMP-activated catalytic subunit alpha 2 [K07198; EC 2.7.11.31]
- PRKAB2 (103247234): protein kinase AMP-activated non-catalytic subunit beta 2 [K07199]
- PRKAB1 (103239238): protein kinase AMP-activated non-catalytic subunit beta 1 [K07199]
- PRKAG2 (103227261): protein kinase AMP-activated non-catalytic subunit gamma 2 [K07200]
- PRKAG1 (103238254): protein kinase AMP-activated non-catalytic subunit gamma 1 [K07200]
- PRKAG3 (103217881): protein kinase AMP-activated non-catalytic subunit gamma 3 [K07200]
- FOXO1 (103214322): forkhead box O1 [K07201]
- PPARGC1A (103246278): PPARG coactivator 1 alpha [K07202]
- G6PC3 (103243337): glucose-6-phosphatase catalytic subunit 3 [K01084; EC 3.1.3.9]
- G6PC1 (103243379): glucose-6-phosphatase catalytic subunit [K01084; EC 3.1.3.9]
- G6PC2 (103217259): glucose-6-phosphatase catalytic subunit 2 [K01084; EC 3.1.3.9]
- FBP1 (103219839): fructose-bisphosphatase 1 [K03841; EC 3.1.3.11]
- FBP2 (103219840): fructose-bisphosphatase 2 [K03841; EC 3.1.3.11]
- PCK2 (103228704): phosphoenolpyruvate carboxykinase 2, mitochondrial [K01596; EC 4.1.1.32]
- PCK1 (103243712): phosphoenolpyruvate carboxykinase 1 [K01596; EC 4.1.1.32]
- MTOR (103225615): mechanistic target of rapamycin [K07203; EC 2.7.11.1]
- RPTOR (103243701): regulatory associated protein of MTOR complex 1 [K07204]
- RPS6KB2 (103218141): ribosomal protein S6 kinase B2 [K04688; EC 2.7.11.1]
- RPS6KB1 (103242820): ribosomal protein S6 kinase B1 [K04688; EC 2.7.11.1]
- RPS6 (103219399): ribosomal protein S6 [K02991]
- EIF4EBP1 (103215636): eukaryotic translation initiation factor 4E binding protein 1 [K07205]
- EIF4E1B (103245196): eukaryotic translation initiation factor 4E family member 1B [K03259]
- EIF4E (103236007): eukaryotic translation initiation factor 4E [K03259]
- EIF4E2 (103218088): eukaryotic translation initiation factor 4E family member 2 [K03259]
- TSC1 (103239711): tuberous sclerosis 1 [K07206]
- TSC2 (103226584): tuberous sclerosis 2 [K07207]
- RHEB (103227259): Ras homolog enriched in brain [K07208]
- BAD (103233293): BCL2 associated agonist of cell death [K02158]
- SHC1 (103223899): SHC adaptor protein 1 [K06279]
- SHC2 (103233559): SHC adaptor protein 2 [K17447]
- SHC3 (103219725): SHC adaptor protein 3 [K17448]
- SHC4 (103245659): SHC adaptor protein 4 [K17449]
- GRB2 (103243048): growth factor receptor bound protein 2 [K04364]
- SOS2 (103228953): SOS Ras/Rho guanine nucleotide exchange factor 2 [K03099]
- SOS1 (103220440): SOS Ras/Rac guanine nucleotide exchange factor 1 [K03099]
- HRAS (103246363): HRas proto-oncogene, GTPase [K02833]
- KRAS (103218763): KRAS proto-oncogene, GTPase [K07827]
- NRAS (103224167): neuroblastoma RAS viral oncogene homolog [K07828]
- ARAF (103231895): A-Raf proto-oncogene, serine/threonine kinase [K08845; EC 2.7.11.1]
- BRAF (103227022): B-Raf proto-oncogene, serine/threonine kinase [K04365; EC 2.7.11.1]
- RAF1 (103228031): Raf-1 proto-oncogene, serine/threonine kinase [K04366; EC 2.7.11.1]
- MAP2K1 (103245451): mitogen-activated protein kinase kinase 1 [K04368; EC 2.7.12.2]
- MAP2K2 (103233717): mitogen-activated protein kinase kinase 2 [K04369; EC 2.7.12.2]
- MAPK1 (103222941): mitogen-activated protein kinase 1 [K04371; EC 2.7.11.24]
- MAPK3 (103230532): mitogen-activated protein kinase 3 [K04371; EC 2.7.11.24]
- MKNK2 (103233649): MAP kinase interacting serine/threonine kinase 2 [K04372; EC 2.7.11.1]
- MKNK1 (103224881): MAP kinase interacting serine/threonine kinase 1 [K04372; EC 2.7.11.1]
- ELK1 (103231899): ELK1, ETS transcription factor [K04375]
- SOCS1 (103228298): suppressor of cytokine signaling 1 [K04694]
- SOCS2 (103238870): suppressor of cytokine signaling 2 [K04695]
- SOCS3 (103243658): suppressor of cytokine signaling 3 [K04696]
- SOCS4 (103229025): suppressor of cytokine signaling 4 [K04697]
- PTPN1 (103244412): protein tyrosine phosphatase, non-receptor type 1 [K05696; EC 3.1.3.48]
- PTPRF (103224963): protein tyrosine phosphatase, receptor type F [K05695; EC 3.1.3.48]
- MAPK9 (103245120): mitogen-activated protein kinase 9 [K04440; EC 2.7.11.24]
- MAPK8 (103215844): mitogen-activated protein kinase 8 [K04440; EC 2.7.11.24]
- MAPK10 (103235918): mitogen-activated protein kinase 10 [K04440; EC 2.7.11.24]
- IKBKB (103215686): inhibitor of nuclear factor kappa [K07209; EC 2.7.11.10]
- INPPL1 (103247996): inositol polyphosphate phosphatase like 1 [K15909; EC 3.1.3.86]
- INPP5A (103216744): inositol polyphosphate-5-phosphatase [K01106; EC 3.1.3.56]

[Compounds on the reference map, across all species]
D-Glucose; Starch; 3',5'-Cyclic AMP; Phosphatidylinositol-3,4,5-trisphosphate

This pathway is Insulin signaling pathway - Chlorocebus sabaeus (green monkey).
KEGG pathway csab04910
Class: Organismal Systems > Endocrine system

Insulin binding to its receptor results in the tyrosine phosphorylation of insulin receptor substrates (IRS) by the insulin receptor tyrosine kinase (INSR). This allows association of IRSs with the regulatory subunit of phosphoinositide 3-kinase (PI3K). PI3K activates 3-phosphoinositide-dependent protein kinase 1 (PDK1), which activates Akt, a serine kinase. Akt in turn deactivates glycogen synthase kinase 3 (GSK-3), leading to activation of glycogen synthase (GYS) and thus glycogen synthesis. Activation of Akt also results in the translocation of GLUT4 vesicles from their intracellular pool to the plasma membrane, where they allow uptake of glucose into the cell. Akt also leads to mTOR-mediated activation of protein synthesis by eIF4 and p70S6K. The translocation of GLUT4 protein is also elicited through the CAP/Cbl/TC10 pathway, once Cbl is phosphorylated by INSR. Other signal transduction proteins interact with IRS including GRB2. GRB2 is part of the cascade including SOS, RAS, RAF and MEK that leads to activation of mitogen-activated protein kinase (MAPK) and mitogenic responses in the form of gene transcription. SHC is another substrate of INSR. When tyrosine phosphorylated, SHC associates with GRB2 and can thus activate the RAS/MAPK pathway independently of IRS-1.

[Related pathways]
- Glycolysis / Gluconeogenesis; Fatty acid biosynthesis; Starch and sucrose metabolism; MAPK signaling pathway; Phosphatidylinositol signaling system; Apoptosis
